A KEGG organism pathway
Organism: Actinomyces howellii (Prokaryotes > Bacteria > Actinomycetota > Actinomyces)
Projected from a reference pathway through KEGG orthologs, so not all of it need apply to this organism.

Reactions
* 5-Oxopentanoate <=> Glutarate. 5-Oxopentanoate + NAD+ + H2O <=> Glutarate + NADH + H+ (R02401, EC 1.2.1.20). Catalysed by succinate-semialdehyde dehydrogenase / glutarate-semialdehyde dehydrogenase: gabD (NCTC11636_00343).
* Enzyme N6-(dihydrolipoyl)lysine => Enzyme N6-(lipoyl)lysine. Enzyme N6-(dihydrolipoyl)lysine + NAD+ <=> Enzyme N6-(lipoyl)lysine + NADH + H+ (R07618, EC 1.8.1.4). Catalysed by dihydrolipoyl dehydrogenase: pdhD (NCTC11636_00241).

This pathway is Lysine degradation - Actinomyces howellii.
KEGG pathway ahw00310
Class: Metabolism > Amino acid metabolism
